Pathway: Biotin metabolism - Clostridium asparagiforme
KEGG pathway casp00780
Organism: Clostridium asparagiforme (Prokaryotes > Bacteria > Clostridia > Enterocloster)
Projected from a reference pathway through KEGG orthologs, so not all of it need apply to this organism.
Class: Metabolism > Metabolism of cofactors and vitamins

Biotin (vitamin H or vitamin B7) is the essential cofactor of biotin-dependent carboxylases, such as pyruvate carboxylase and acetyl-CoA carboxylase. Mammals cannot synthesize biotin, while in bacteria, fungi, and plants it is synthesized from pimelate thioester through different pathways. In E. coli and many organisms, pimelate thioester is derived from malonyl-ACP. The pathway starts with the methylation to malonyl-ACP methyl ester, followed by the fatty acid chain elongation cycle to form pimeloyl-ACP methyl ester, which is then demethylated to form pimeloyl-ACP. Pimeloyl-ACP is converted to biotin through the final four steps in the biotin bicyclic ring assembly, which are conserved among biotin-producing organisms. In B. subtilis, biotin is derived from pimeloyl-ACP formed by oxidative cleavage of long-chain acyl-ACPs. Some bacteria synthesize biotin from pimeloyl-CoA derived from pimelate. Biotin is covalently attached to biotin-dependent carboxylase by biotin protein ligase, also known as holocarboxylase synthase in mammals, to form an active holocarboxylase. After degradation of the biotinylated carboxylase into biocytin, it is further degraded by biotinidase to release free biotin, which is recycled in holocarboxylase synthesis. Biotin is catabolized by beta-oxidation of the valeric acid side chain or oxidation of sulfur in the heterocyclic ring.

Pimeloyl-ACP biosynthesis, BioC-BioH pathway, malonyl-ACP => pimeloyl-ACP (module M00572, partly present):
(1) Malonyl-[acyl-carrier protein] => Malonyl-[acp] methyl ester. Reaction R09543. No gene is listed for this step.
(2) Malonyl-[acp] methyl ester => 3-Ketoglutaryl-[acp] methyl ester. Malonyl-[acp] methyl ester + Malonyl-[acyl-carrier protein] <=> 3-Ketoglutaryl-[acp] methyl ester + CO2 + Acyl-carrier protein (R10115, EC 2.3.1.179). Catalysed by 3-oxoacyl-[acyl-carrier-protein] synthase II: fabF (NQ535_27740).
(3) 3-Ketoglutaryl-[acp] methyl ester => 3-Hydroxyglutaryl-[acp] methyl ester. 3-Ketoglutaryl-[acp] methyl ester + NADPH + H+ <=> 3-Hydroxyglutaryl-[acp] methyl ester + NADP+ (R10116, EC 1.1.1.100). Catalysed by 3-oxoacyl-[acyl-carrier protein] reductase: NQ535_24285, NQ535_02720, fabG (NQ535_27745).
(4) 3-Hydroxyglutaryl-[acp] methyl ester => Enoylglutaryl-[acp] methyl ester. 3-Hydroxyglutaryl-[acp] methyl ester <=> Enoylglutaryl-[acp] methyl ester + H2O (R10117, EC 4.2.1.59). Catalysed by 3-hydroxyacyl-[acyl-carrier-protein] dehydratase: fabZ (NQ535_27730).
(5) Enoylglutaryl-[acp] methyl ester => Glutaryl-[acp] methyl ester. Reaction R10118. No gene is listed for this step.
(6) Glutaryl-[acp] methyl ester => 3-Ketopimeloyl-[acp] methyl ester. Glutaryl-[acp] methyl ester + Malonyl-[acyl-carrier protein] <=> 3-Ketopimeloyl-[acp] methyl ester + CO2 + Acyl-carrier protein (R10119, EC 2.3.1.179). Catalysed by 3-oxoacyl-[acyl-carrier-protein] synthase II: fabF.
(7) 3-Ketopimeloyl-[acp] methyl ester => 3-Hydroxypimeloyl-[acp] methyl ester. 3-Ketopimeloyl-[acp] methyl ester + NADPH + H+ <=> 3-Hydroxypimeloyl-[acp] methyl ester + NADP+ (R10120, EC 1.1.1.100). Catalysed by 3-oxoacyl-[acyl-carrier protein] reductase: NQ535_24285, NQ535_02720, fabG.
(8) 3-Hydroxypimeloyl-[acp] methyl ester => Enoylpimeloyl-[acp] methyl ester. 3-Hydroxypimeloyl-[acp] methyl ester <=> Enoylpimeloyl-[acp] methyl ester + H2O (R10121, EC 4.2.1.59). Catalysed by 3-hydroxyacyl-[acyl-carrier-protein] dehydratase: fabZ.
(9) Enoylpimeloyl-[acp] methyl ester => Pimeloyl-[acyl-carrier protein] methyl ester. Reaction R10122. No gene is listed for this step.
(10) Pimeloyl-[acyl-carrier protein] methyl ester => Pimeloyl-[acyl-carrier protein]. Reaction R09725. No gene is listed for this step.

Further reactions:
  Dethiobiotin => Biotin. Dethiobiotin + Sulfur donor + 2 S-Adenosyl-L-methionine + 2 e- + 2 H+ <=> Biotin + 2 L-Methionine + 2 5'-Deoxyadenosine (R01078, EC 2.8.1.6). Catalysed by biotin synthase: hydE (NQ535_10875).
  Biotin => Biotinyl-5'-AMP. ATP + Biotin <=> Diphosphate + Biotinyl-5'-AMP (R01074, EC 6.3.4.15). Catalysed by BirA family transcriptional regulator, biotin operon repressor / biotin---[acetyl-CoA-carboxylase] ligase: NQ535_20075.
  Biotinyl-5'-AMP => Holo-[carboxylase]. Biotinyl-5'-AMP + Apo-[carboxylase] <=> AMP + Holo-[carboxylase] (R05145, EC 6.3.4.15). Catalysed by BirA family transcriptional regulator, biotin operon repressor / biotin---[acetyl-CoA-carboxylase] ligase: NQ535_20075.
